L-methionine biosynthesis via de novo pathway in Paraburkholderia solisilvae

Class: Amino-acid biosynthesis. Proteins placed by automatic annotation (unreviewed entries).

Sub-pathway: L-homoserine from L-aspartate
Step 1 of 3: aspartate kinase (EC 2.7.2.4). Genes: lysC (LMG29739_04601, A0A6J5EGJ9)
  L-aspartate + ATP = 4-phospho-L-aspartate + ADP [RHEA:23776]
Step 2 of 3: aspartate-semialdehyde dehydrogenase (EC 1.2.1.11). Genes: asd (LMG29739_02696, A0A6J5DWV3)
  L-aspartate 4-semialdehyde + phosphate + NADP(+) = 4-phospho-L-aspartate + NADPH + H(+) [RHEA:24284]

Sub-pathway: O-succinyl-L-homoserine from L-homoserine
Step 1 of 1: homoserine O-succinyltransferase (EC 2.3.1.46). Genes: metXS_1 (LMG29739_04735, A0A6J5ELE5)
  L-homoserine + succinyl-CoA = O-succinyl-L-homoserine + CoA [RHEA:22008]

Sub-pathway: L-homocysteine from O-succinyl-L-homoserine
Step 1 of 1. Genes: metZ (LMG29739_02684, A0A6J5DT05)
  O-succinyl-L-homoserine + hydrogen sulfide = L-homocysteine + succinate [RHEA:27826]

Sub-pathway: L-methionine from L-homocysteine (MetE route)
Step 1 of 1: 5-methyltetrahydropteroyltriglutamate--homocysteine S-methyltransferase (EC 2.1.1.14). Genes: metE (LMG29739_03837, A0A6J5E718)
  5-methyltetrahydropteroyltri-L-glutamate + L-homocysteine = tetrahydropteroyltri-L-glutamate + L-methionine [RHEA:21196]

Sub-pathway: L-methionine from L-homocysteine (MetH route)
Step 1 of 1: methionine synthase (EC 2.1.1.13). Genes: metH_2 (LMG29739_02534, A0A6J5DTG1)
  (6S)-5-methyl-5,6,7,8-tetrahydrofolate + L-homocysteine = (6S)-5,6,7,8-tetrahydrofolate + L-methionine [RHEA:11172]

Not placed at a step:
Other members. Genes: hom (LMG29739_05751, A0A6J5EY22)
